Phytohormone action > abscisic acid > perception and signalling > signal transducer (AIP2)
Eragrostis curvula, MapMan bin assignment (PLAZA 5.0)

Identifier: 11.1.2.2
Parent bin: Phytohormone action > abscisic acid > perception and signalling

Genes assigned to this bin (1):
- EJB05_43154
